Organism: Syntrophothermus lipocalidus DSM 12680. Proteins placed by automatic annotation (unreviewed entries).

Member: phosphatidylglycerol--prolipoprotein diacylglyceryl transferase (EC 2.5.1.145). Genes: lgt (Slip_0562, D7CKW1)
  L-cysteinyl-[prolipoprotein] + a 1,2-diacyl-sn-glycero-3-phospho-(1'-sn-glycerol) = an S-1,2-diacyl-sn-glyceryl-L-cysteinyl-[prolipoprotein] + sn-glycerol 1-phosphate + H(+) [RHEA:56712]

Pathway: lipoprotein biosynthesis (diacylglyceryl transfer) (protein modification) in Syntrophothermus lipocalidus DSM 12680.
